Organism: Cenchrus purpureus
Source: MapMan bin assignment (PLAZA 5.0)

Genes assigned to this bin (4):
GWHGAORA035611, GWHGAORA013439, GWHGAORA013418, GWHGAORA035639

MapMan bin: Protein homeostasis > ubiquitin-proteasome system > ubiquitin-fold protein deconjugation > RUB deconjugation > COP9 signalosome complex > component CSN3
Identifier: 19.2.3.3.1.3
Parent bin: Protein homeostasis > ubiquitin-proteasome system > ubiquitin-fold protein deconjugation > RUB deconjugation > COP9 signalosome complex
